One subsystem of AGORA2 Parvibacter caecicola NM48 B13, a genome-scale metabolic model of Parvibacter caecicola NM48 B13, version 2.01: 3 reactions and 38 genes.
Reactions are grouped by the subsystem they have in other AGORA2 strains.

- Formate + NAD+ => CO2 + NADH in the cytoplasm. Formate Dehydrogenase (EC 1.2.1.2), encoded by Parvibacter_caecicola_NM48_B13__.RAST.CDS.687 or Parvibacter_caecicola_NM48_B13__.RAST.CDS.1332 or Parvibacter_caecicola_NM48_B13__.RAST.CDS.1475 or Parvibacter_caecicola_NM48_B13__.RAST.CDS.1043 or Parvibacter_caecicola_NM48_B13__.RAST.CDS.1748 or Parvibacter_caecicola_NM48_B13__.RAST.CDS.1100 or Parvibacter_caecicola_NM48_B13__.RAST.CDS.1321 or Parvibacter_caecicola_NM48_B13__.RAST.CDS.730 or Parvibacter_caecicola_NM48_B13__.RAST.CDS.1070 or Parvibacter_caecicola_NM48_B13__.RAST.CDS.1103 or Parvibacter_caecicola_NM48_B13__.RAST.CDS.1140 or Parvibacter_caecicola_NM48_B13__.RAST.CDS.1292 or Parvibacter_caecicola_NM48_B13__.RAST.CDS.1534 or Parvibacter_caecicola_NM48_B13__.RAST.CDS.1796 or Parvibacter_caecicola_NM48_B13__.RAST.CDS.1791 or Parvibacter_caecicola_NM48_B13__.RAST.CDS.1312 or Parvibacter_caecicola_NM48_B13__.RAST.CDS.1540 or Parvibacter_caecicola_NM48_B13__.RAST.CDS.1176 or Parvibacter_caecicola_NM48_B13__.RAST.CDS.1306 or Parvibacter_caecicola_NM48_B13__.RAST.CDS.1022 or Parvibacter_caecicola_NM48_B13__.RAST.CDS.705 or Parvibacter_caecicola_NM48_B13__.RAST.CDS.115 or Parvibacter_caecicola_NM48_B13__.RAST.CDS.1300 or Parvibacter_caecicola_NM48_B13__.RAST.CDS.718 or Parvibacter_caecicola_NM48_B13__.RAST.CDS.709 or Parvibacter_caecicola_NM48_B13__.RAST.CDS.1076 or Parvibacter_caecicola_NM48_B13__.RAST.CDS.1610 or Parvibacter_caecicola_NM48_B13__.RAST.CDS.768 or Parvibacter_caecicola_NM48_B13__.RAST.CDS.1849 or Parvibacter_caecicola_NM48_B13__.RAST.CDS.1544 or Parvibacter_caecicola_NM48_B13__.RAST.CDS.842 or Parvibacter_caecicola_NM48_B13__.RAST.CDS.575 or Parvibacter_caecicola_NM48_B13__.RAST.CDS.907 or Parvibacter_caecicola_NM48_B13__.RAST.CDS.1871 or Parvibacter_caecicola_NM48_B13__.RAST.CDS.876.
- glyoxylate + H2O + NAD+ => 2 H+ + NADH + oxalate(2-) in the cytoplasm. Glyoxylate Oxidase, encoded by Parvibacter_caecicola_NM48_B13__.RAST.CDS.1856 or Parvibacter_caecicola_NM48_B13__.RAST.CDS.732.
- 2-phosphonatoglycolate(3-) + H2O => glycolate + phosphate in the cytoplasm. Phosphoglycolate Phosphatase (EC 3.1.3.18), encoded by Parvibacter_caecicola_NM48_B13__.RAST.CDS.1489.

Genes: Parvibacter_caecicola_NM48_B13__.RAST.CDS.687, Parvibacter_caecicola_NM48_B13__.RAST.CDS.1332, Parvibacter_caecicola_NM48_B13__.RAST.CDS.1475, Parvibacter_caecicola_NM48_B13__.RAST.CDS.1043, Parvibacter_caecicola_NM48_B13__.RAST.CDS.1748, Parvibacter_caecicola_NM48_B13__.RAST.CDS.1100, Parvibacter_caecicola_NM48_B13__.RAST.CDS.1321, Parvibacter_caecicola_NM48_B13__.RAST.CDS.730, Parvibacter_caecicola_NM48_B13__.RAST.CDS.1070, Parvibacter_caecicola_NM48_B13__.RAST.CDS.1103, Parvibacter_caecicola_NM48_B13__.RAST.CDS.1140, Parvibacter_caecicola_NM48_B13__.RAST.CDS.1292, Parvibacter_caecicola_NM48_B13__.RAST.CDS.1534, Parvibacter_caecicola_NM48_B13__.RAST.CDS.1796, Parvibacter_caecicola_NM48_B13__.RAST.CDS.1791, Parvibacter_caecicola_NM48_B13__.RAST.CDS.1312, Parvibacter_caecicola_NM48_B13__.RAST.CDS.1540, Parvibacter_caecicola_NM48_B13__.RAST.CDS.1176, Parvibacter_caecicola_NM48_B13__.RAST.CDS.1306, Parvibacter_caecicola_NM48_B13__.RAST.CDS.1022, Parvibacter_caecicola_NM48_B13__.RAST.CDS.705, Parvibacter_caecicola_NM48_B13__.RAST.CDS.115, Parvibacter_caecicola_NM48_B13__.RAST.CDS.1300, Parvibacter_caecicola_NM48_B13__.RAST.CDS.718, Parvibacter_caecicola_NM48_B13__.RAST.CDS.709, Parvibacter_caecicola_NM48_B13__.RAST.CDS.1076, Parvibacter_caecicola_NM48_B13__.RAST.CDS.1610, Parvibacter_caecicola_NM48_B13__.RAST.CDS.768, Parvibacter_caecicola_NM48_B13__.RAST.CDS.1849, Parvibacter_caecicola_NM48_B13__.RAST.CDS.1544, Parvibacter_caecicola_NM48_B13__.RAST.CDS.842, Parvibacter_caecicola_NM48_B13__.RAST.CDS.575, Parvibacter_caecicola_NM48_B13__.RAST.CDS.907, Parvibacter_caecicola_NM48_B13__.RAST.CDS.1871, Parvibacter_caecicola_NM48_B13__.RAST.CDS.876, Parvibacter_caecicola_NM48_B13__.RAST.CDS.1856, Parvibacter_caecicola_NM48_B13__.RAST.CDS.732, Parvibacter_caecicola_NM48_B13__.RAST.CDS.1489

Subsystem: Glyoxylate and dicarboxylate metabolism